Organism: Inquilinus limosus. Proteins placed by automatic annotation (unreviewed entries).

Sub-pathway: protoheme from protoporphyrin-IX
Step 1 of 1: protoporphyrin ferrochelatase (EC 4.98.1.1); coproporphyrin ferrochelatase (EC 4.99.1.9). Genes: hemH (BWR60_29900, A0A211ZBV0), hemH (BWR60_15395, A0A211ZLW2)
  heme b + 2 H(+) = protoporphyrin IX + Fe(2+) [RHEA:22584]
  Fe-coproporphyrin III + 2 H(+) = coproporphyrin III + Fe(2+) [RHEA:49572]

Pathway: protoheme biosynthesis (porphyrin-containing compound metabolism) in Inquilinus limosus.
